Transferases: transferring aldehyde or ketonic groups (EC 2.2) in the metabolic network bigg_iCN900 of Clostridioides difficile (strain 630) (Peptoclostridium difficile)

- Transketolase (TKT1): alpha-D-ribofuranose 5-phosphate + D-xylulose 5-phosphate => glyceraldehyde 3-phosphate + D-sedoheptulose 7-phosphate [cytoplasm]. Genes: CD630_23220_P or CD630_34600 or CD630_34590 or CD630_23220. EC 2.2.1.1
- Acetolactate synthase (ACLS): H(+) + 2 pyruvate => (2S)-2-acetolactate + CO2 [cytoplasm]. Genes: CD630_15660. EC 2.2.1.6
- 2 succinyl 6 hydroxy 2 4 cyclohexadiene 1 carboxylate synthase (2S6HCCi): 2-succinyl-6-hydroxycyclohexa-2,4-diene-1-carboxylic acid + CO2 + pyruvate <=> 2-oxoglutarate + 3 H(+) + isochorismate [cytoplasm]. EC 2.2.1.9
- 2-aceto-2-hydroxybutanoate synthase (ACHBS): 2-oxobutanoate + H(+) + pyruvate => CO2 + (S)-2-ethyl-2-hydroxy-3-oxobutanoate [cytoplasm]. Genes: CD630_15660. EC 2.2.1.6
- Transketolase (TKT2): D-xylulose 5-phosphate + 2 H(+) + D-erythrose 4-phosphate => beta-D-fructose 6-phosphate + glyceraldehyde 3-phosphate [cytoplasm]. Genes: CD630_34600 or CD630_34590 or CD630_23220 or CD630_23210. EC 2.2.1.1
- Transaldolase (TALA): glyceraldehyde 3-phosphate + D-sedoheptulose 7-phosphate => beta-D-fructose 6-phosphate + 2 H(+) + D-erythrose 4-phosphate [cytoplasm]. Genes: CD630_31060 or CD630_21100 or CD630_23290. EC 2.2.1.2
- 1-deoxy-D-xylulose 5-phosphate synthase (DXPS): glyceraldehyde 3-phosphate + pyruvate => CO2 + H(+) + 1-deoxy-D-xylulose 5-phosphate [cytoplasm]. Genes: CD630_12070. EC 2.2.1.7
